Thiamine diphosphate biosynthesis in Brucella rhizosphaerae

Class: Cofactor biosynthesis. Proteins placed by automatic annotation (unreviewed entries).

Sub-pathway: thiamine phosphate from 4-amino-2-methyl-5-diphosphomethylpyrimidine and 4-methyl-5-(2-phosphoethyl)-thiazole
Step 1 of 1: thiamine phosphate synthase (EC 2.5.1.3). Genes: thiE (CEV32_2273, A0A256F522)
  4-methyl-5-(2-phosphooxyethyl)-thiazole + 4-amino-2-methyl-5-(diphosphooxymethyl)pyrimidine + H(+) = thiamine phosphate + diphosphate [RHEA:22328]
  2-(2-carboxy-4-methylthiazol-5-yl)ethyl phosphate + 4-amino-2-methyl-5-(diphosphooxymethyl)pyrimidine + 2 H(+) = thiamine phosphate + CO2 + diphosphate [RHEA:47848]
  2-[(2R,5Z)-2-carboxy-4-methylthiazol-5(2H)-ylidene]ethyl phosphate + 4-amino-2-methyl-5-(diphosphooxymethyl)pyrimidine + 2 H(+) = thiamine phosphate + CO2 + diphosphate [RHEA:47844]

Not placed at a step:
Member: thiazole synthase (EC 2.8.1.10). Genes: thiG (CEV32_2274, A0A256F5Z3)
  [ThiS sulfur-carrier protein]-C-terminal-Gly-aminoethanethioate + 2-iminoacetate + 1-deoxy-D-xylulose 5-phosphate = [ThiS sulfur-carrier protein]-C-terminal Gly-Gly + 2-[(2R,5Z)-2-carboxy-4-methylthiazol-5(2H)-ylidene]ethyl phosphate + 2 H2O + H(+) [RHEA:26297]
Member: aminopyrimidine aminohydrolase (EC 3.5.99.2). Genes: tenA (CEV32_2271, A0A256F4S1), CEV32_4471 (A0A256FN19)
  4-amino-5-aminomethyl-2-methylpyrimidine + H2O = 4-amino-5-hydroxymethyl-2-methylpyrimidine + NH4(+) [RHEA:31799]
  thiamine + H2O = 5-(2-hydroxyethyl)-4-methylthiazole + 4-amino-5-hydroxymethyl-2-methylpyrimidine + H(+) [RHEA:17509]
Other members. Genes: thiD (CEV32_2277, A0A256F4S4)
